Enzyme: Yes1
Organism: Mus musculus (translated from human by orthology)
Modification: phosphorylation
Protein name: Tyrosine-protein kinase Yes

Substrates and sites (the sources may list a subunit or partner of the modifying enzyme):
Alox5: Tyr43 [PhosphoSite]; Tyr54 [PhosphoSite]; Tyr446 [PhosphoSite]
Anxa2: Tyr24 [PhosphoSite, REACH, SIGNOR, Sparser; PMID 33941853]
Cbl: Tyr698 [HPRD, KEA, PhosphoSite, phosphoELM; PMID 10829062, 11239464, 11994282, 11997497, 12522270, 9102067, 9525940, 9890970]; Tyr737 [HPRD, KEA, PhosphoNetworks, PhosphoSite, phosphoELM; PMID 10092522, 10799548, 10934191, 11239464, 11994282, 12604776, 9525940, 9890970]; Tyr780 [HPRD, KEA, PhosphoSite, phosphoELM; PMID 9525940]
Cdc37: Tyr4 [PhosphoSite, REACH; PMID 28784328]; Tyr299 [PhosphoSite, REACH; PMID 28784328]
Cdk4: Tyr17 [KEA, PhosphoSite, SIGNOR; PMID 18479465]
Cdkn1b: Tyr74 [HPRD, KEA, PhosphoSite, phosphoELM; PMID 17254967]; Tyr88 [HPRD, KEA, PhosphoSite, phosphoELM; PMID 17254967]; Tyr89 [PhosphoSite, phosphoELM]
Cttn: Tyr421 [PhosphoNetworks, PhosphoSite]; Tyr466 [PhosphoSite]
Dlc1: Tyr452 [PhosphoSite]; Tyr702 [PhosphoSite]
Erbb2: Tyr878 [PhosphoSite]
Ets1: Tyr283 [PhosphoSite, REACH; PMID 28474232]
Glo1: Tyr136 [SIGNOR; PMID 34838714]
Nfe2l2: Tyr568 [PhosphoSite]
Nphs1: Tyr1208 [PhosphoSite]
Prkcd: Tyr311 [NCI-PID, PhosphoSite; PMID 10319993]; Tyr332 [PhosphoSite]
Ptk2: Tyr861 [PhosphoSite, REACH; PMID 25868388]; Tyr892 [PhosphoSite, REACH; PMID 25868388]; Tyr925 [PhosphoSite, REACH; PMID 25868388]; Tyr956 [PhosphoSite, REACH; PMID 25868388]
Socs1: Tyr81 [PhosphoSite, SIGNOR; PMID 31101761]
Wbp2: Tyr192 [PhosphoSite, SIGNOR; PMID 21642474]; Tyr231 [PhosphoSite, SIGNOR; PMID 21642474]
Yap1: Tyr376 [SIGNOR; PMID 35041461]; Tyr392 [REACH, SIGNOR, Sparser; PMID 23245941, 24954536, 29163769, 30250159, 32466572, 33467099, 35041461]
Yes1: Tyr32 [KEA; PMID 9058199]; Tyr424 [HPRD, KEA, PhosphoSite, SIGNOR, phosphoELM; PMID 18669648, 18691976, 18707149, 19651622, 9794236, 16094384, 17192257]